Ectoine biosynthesis in Stackebrandtia nassauensis DSM 44728

Class: Amine and polyamine biosynthesis. Proteins placed by automatic annotation (unreviewed entries).

Sub-pathway: L-ectoine from L-aspartate 4-semialdehyde
Step 1 of 3: diaminobutyrate--2-oxoglutarate transaminase (EC 2.6.1.76). Genes: Snas_5812 (D3PZ13)
  L-2,4-diaminobutanoate + 2-oxoglutarate = L-aspartate 4-semialdehyde + L-glutamate [RHEA:11160]
Step 2 of 3: diaminobutyrate acetyltransferase (EC 2.3.1.178). Genes: ectA (Snas_5811, D3PZ12)
  L-2,4-diaminobutanoate + acetyl-CoA = (2S)-4-acetamido-2-aminobutanoate + CoA + H(+) [RHEA:16901]
Step 3 of 3: ectoine synthase (EC 4.2.1.108). Genes: ectC (Snas_5813, D3PZ14)
  (2S)-4-acetamido-2-aminobutanoate = L-ectoine + H2O [RHEA:17281]
